# Protein processing in endoplasmic reticulum - Mycolicibacter terrae
KEGG pathway mter04141
Organism: Mycolicibacter terrae (Prokaryotes > Bacteria > Actinomycetota > Mycolicibacter)
Genes are placed on KEGG's reference pathway by orthology. The organism may not use every step.
Class: Genetic Information Processing > Folding, sorting and degradation

The endoplasmic reticulum (ER) is a subcellular organelle where proteins are folded with the help of lumenal chaperones. Newly synthesized peptides enter the ER via the sec61 pore and are glycosylated. Correctly folded proteins are packaged into transport vesicles that shuttle them to the Golgi complex. Misfolded proteins are retained within the ER lumen in complex with molecular chaperones. Proteins that are terminally misfolded bind to BiP and are directed toward degradation through the proteasome in a process called ER-associated degradation (ERAD). Accumulation of misfolded proteins in the ER causes ER stress and activates a signaling pathway called the unfolded protein response (UPR). In certain severe situations, however, the protective mechanisms activated by the UPR are not sufficient to restore normal ER function and cells die by apoptosis.

## Genes
* htpG (4434518_01503): chaperone protein HtpG [K04079]
* hsp (4434518_00222): heat shock protein Hsp [K13993]
* 4434518_03058: molecular chaperone [K13993]
